A KEGG organism pathway
Organism: Shewanella inventionis (Prokaryotes > Bacteria > other Gammaproteobacteria > Shewanella)
Genes are placed on KEGG's reference pathway by orthology. The organism may not use every step.

Genes
  nth (K8B83_13495): endonuclease III [K10773; EC 3.2.2.-, 4.2.99.18]
  ung (K8B83_19110): uracil-DNA glycosylase [K03648; EC 3.2.2.27]
  mutY (K8B83_17875): A/G-specific adenine glycosylase [K03575; EC 3.2.2.31]
  mutM (K8B83_01285): bifunctional DNA-formamidopyrimidine glycosylase/DNA-(apurinic or apyrimidinic site) lyase [K10563; EC 3.2.2.23, 4.2.99.18]
  K8B83_16780: helix-turn-helix domain-containing protein [K13529; EC 3.2.2.21]
  K8B83_02220: DNA-3-methyladenine glycosylase I [K01246; EC 3.2.2.20]
  xthA (K8B83_10305): exodeoxyribonuclease III [K01142; EC 3.1.11.2]
  polA (K8B83_01375): DNA polymerase I [K02335; EC 2.7.7.7]
  recJ (K8B83_19555): single-stranded-DNA-specific exonuclease RecJ [K07462; EC 3.1.-.-]
  ligA (K8B83_10570): NAD-dependent DNA ligase LigA [K01972; EC 6.5.1.2]

This pathway is Base excision repair - Shewanella inventionis.
KEGG pathway sinv03410
Class: Genetic Information Processing > Replication and repair

Base excision repair (BER) is the predominant DNA damage repair pathway for the processing of small base lesions, derived from oxidation and alkylation damages. BER is normally defined as DNA repair initiated by lesion-specific DNA glycosylases and completed by either of the two sub-pathways: short-patch BER where only one nucleotide is replaced and long-patch BER where 2-13 nucleotides are replaced. Each sub-pathway of BER relies on the formation of protein complexes that assemble at the site of the DNA lesion and facilitate repair in a coordinated fashion. This process of complex formation appears to provide an increase in specificity and efficiency to the BER pathway, thereby facilitating the maintenance of genome integrity by preventing the accumulation of highly toxic repair intermediates.
